2-deoxy-D-ribose 1-phosphate degradation in Calidifontibacter indicus

Class: Carbohydrate degradation. Proteins placed by automatic annotation (unreviewed entries).

Sub-pathway: D-glyceraldehyde 3-phosphate and acetaldehyde from 2-deoxy-alpha-D-ribose 1-phosphate
Step 2 of 2: deoxyribose-phosphate aldolase (EC 4.1.2.4). Genes: deoC (DFJ65_1418, A0A3D9ULU1)
  2-deoxy-D-ribose 5-phosphate = D-glyceraldehyde 3-phosphate + acetaldehyde [RHEA:12821]
